L-histidine biosynthesis in Vicingus serpentipes

Class: Amino-acid biosynthesis. Proteins placed by automatic annotation (unreviewed entries).

Sub-pathway: L-histidine from 5-phospho-alpha-D-ribose 1-diphosphate
Step 1 of 9: ATP phosphoribosyltransferase (EC 2.4.2.17). Genes: hisG (FRY74_06030, A0A5C6RUU2)
  1-(5-phospho-beta-D-ribosyl)-ATP + diphosphate = 5-phospho-alpha-D-ribose 1-diphosphate + ATP [RHEA:18473]
Step 3 of 9: phosphoribosyl-AMP cyclohydrolase (EC 3.5.4.19); phosphoribosyl-ATP diphosphatase (EC 3.6.1.31). Genes: hisI (FRY74_05995, A0A5C6RUV7)
  1-(5-phospho-beta-D-ribosyl)-5'-AMP + H2O = 1-(5-phospho-beta-D-ribosyl)-5-[(5-phospho-beta-D-ribosylamino)methylideneamino]imidazole-4-carboxamide [RHEA:20049]
  1-(5-phospho-beta-D-ribosyl)-ATP + H2O = 1-(5-phospho-beta-D-ribosyl)-5'-AMP + diphosphate + H(+) [RHEA:22828]
Step 4 of 9: 1-(5-phosphoribosyl)-5-[(5-phosphoribosylamino)methylideneamino]imidazole-4-carboxamide isomerase (EC 5.3.1.16). Genes: hisA (FRY74_06005, A0A5C6RV88)
  1-(5-phospho-beta-D-ribosyl)-5-[(5-phospho-beta-D-ribosylamino)methylideneamino]imidazole-4-carboxamide = 5-[(5-phospho-1-deoxy-D-ribulos-1-ylimino)methylamino]-1-(5-phospho-beta-D-ribosyl)imidazole-4-carboxamide [RHEA:15469]
Step 5 of 9: imidazole glycerol-phosphate synthase (EC 4.3.2.10). Genes: hisF (FRY74_06000, A0A5C6RXN8), hisF (FRY74_03555, A0A5C6RYV9)
  5-[(5-phospho-1-deoxy-D-ribulos-1-ylimino)methylamino]-1-(5-phospho-beta-D-ribosyl)imidazole-4-carboxamide + L-glutamine = D-erythro-1-(imidazol-4-yl)glycerol 3-phosphate + 5-amino-1-(5-phospho-beta-D-ribosyl)imidazole-4-carboxamide + L-glutamate + H(+) [RHEA:24793]
Step 5 of 9: imidazole glycerol-phosphate synthase (EC 4.3.2.10); glutaminase (EC 3.5.1.2). Genes: hisH (FRY74_06010, A0A5C6RVQ7), hisH (FRY74_03550, A0A5C6RYP1)
  5-[(5-phospho-1-deoxy-D-ribulos-1-ylimino)methylamino]-1-(5-phospho-beta-D-ribosyl)imidazole-4-carboxamide + L-glutamine = D-erythro-1-(imidazol-4-yl)glycerol 3-phosphate + 5-amino-1-(5-phospho-beta-D-ribosyl)imidazole-4-carboxamide + L-glutamate + H(+) [RHEA:24793]
  L-glutamine + H2O = L-glutamate + NH4(+) [RHEA:15889]
Step 6 of 9: imidazoleglycerol-phosphate dehydratase (EC 4.2.1.19); histidinol-phosphatase (EC 3.1.3.15). Genes: hisB (FRY74_06015, A0A5C6RVZ9)
  D-erythro-1-(imidazol-4-yl)glycerol 3-phosphate = 3-(imidazol-4-yl)-2-oxopropyl phosphate + H2O [RHEA:11040]
  L-histidinol phosphate + H2O = L-histidinol + phosphate [RHEA:14465]
Step 7 of 9: histidinol-phosphate transaminase (EC 2.6.1.9). Genes: hisC (FRY74_06020, A0A5C6RUF7)
  L-histidinol phosphate + 2-oxoglutarate = 3-(imidazol-4-yl)-2-oxopropyl phosphate + L-glutamate [RHEA:23744]
Step 9 of 9: histidinol dehydrogenase (EC 1.1.1.23). Genes: hisD (FRY74_06025, A0A5C6RVJ9)
  L-histidinol + 2 NAD(+) + H2O = L-histidine + 2 NADH + 3 H(+) [RHEA:20641]
